# RNA biosynthesis > transcriptional regulation > B3  transcription factor superfamily > transcription factor (ARF)

Organism: Medicago truncatula
Source: MapMan bin assignment (PLAZA 5.0)

Genes assigned to this bin (40):
Medtr0041s0110, Medtr0041s0120, Medtr1g024025, Medtr1g058210, Medtr1g064430, Medtr1g094960, Medtr2g005240, Medtr2g006270, Medtr2g006380, Medtr2g014770, Medtr2g018690, Medtr2g024430, Medtr2g043250, Medtr2g093740, Medtr2g094570, Medtr3g064050, Medtr3g073420, Medtr4g021580, Medtr4g058930, Medtr4g060460, Medtr4g088210, Medtr4g124900, Medtr5g040740, Medtr5g040880, Medtr5g060780,
Medtr5g061220, Medtr5g061890, Medtr5g062970, Medtr5g074840, Medtr5g076270, Medtr5g082140, Medtr5g460920, Medtr7g062540, Medtr7g101275, Medtr7g101280, Medtr8g027440, Medtr8g079492, Medtr8g100050, Medtr8g101360, Medtr8g446900

Identifier: 15.5.5.1
Parent bin: RNA biosynthesis > transcriptional regulation > B3  transcription factor superfamily
